A KEGG organism pathway
Organism: Kangiella profundi (Prokaryotes > Bacteria > other Gammaproteobacteria > Kangiella)
The steps and any description are KEGG's general ones. This genome's genes are matched to them by orthology.

Reaction sequence 1
1. 3-Methyl-2-oxobutanoic acid + Acetyl-CoA => alpha-Isopropylmalate. alpha-Isopropylmalate + CoA <=> Acetyl-CoA + 3-Methyl-2-oxobutanoic acid + H2O (R01213, EC 2.3.3.13). Catalysed by 2-isopropylmalate synthase: CW740_03655.
2. alpha-Isopropylmalate <=> (2R,3S)-3-Isopropylmalate. alpha-Isopropylmalate <=> 2-Isopropylmaleate + H2O (R03968, EC 4.2.1.33). Catalysed by 3-isopropylmalate/(R)-2-methylmalate dehydratase large subunit: leuC (CW740_07740); 3-isopropylmalate/(R)-2-methylmalate dehydratase small subunit: leuD (CW740_07735). Then: (2R,3S)-3-Isopropylmalate <=> 2-Isopropylmaleate + H2O (R04001, EC 4.2.1.33). Catalysed by 3-isopropylmalate/(R)-2-methylmalate dehydratase large subunit: leuC; 3-isopropylmalate/(R)-2-methylmalate dehydratase small subunit: leuD.
3. (2R,3S)-3-Isopropylmalate => 4-Methyl-2-oxopentanoate. (2R,3S)-3-Isopropylmalate + NAD+ <=> (2S)-2-Isopropyl-3-oxosuccinate + NADH + H+ (R04426, EC 1.1.1.85). Catalysed by 3-isopropylmalate dehydrogenase: leuB (CW740_07730). Then: 4-Methyl-2-oxopentanoate + CO2 <=> (2S)-2-Isopropyl-3-oxosuccinate (R01652). Non-enzymatic.

Reaction sequence 2 (genes listed for only part of it)
1. Pyruvate => (R)-2-Methylmalate. Reaction R07399. No gene is listed for this step.
2. (R)-2-Methylmalate => 2-Methylmaleate. (R)-2-Methylmalate <=> 2-Methylmaleate + H2O (R03896, EC 4.2.1.35). Catalysed by 3-isopropylmalate/(R)-2-methylmalate dehydratase large subunit: leuC; 3-isopropylmalate/(R)-2-methylmalate dehydratase small subunit: leuD.
3. 2-Methylmaleate => D-erythro-3-Methylmalate. 2-Methylmaleate + H2O <=> D-erythro-3-Methylmalate (R03898, EC 4.2.1.35). Catalysed by 3-isopropylmalate/(R)-2-methylmalate dehydratase large subunit: leuC; 3-isopropylmalate/(R)-2-methylmalate dehydratase small subunit: leuD.
4. D-erythro-3-Methylmalate => 2-Oxobutanoate. 2-Oxobutanoate + CO2 + NADH + H+ <=> D-erythro-3-Methylmalate + NAD+ (R00994, EC 1.1.1.85). Catalysed by 3-isopropylmalate dehydrogenase: leuB.

Further reactions
- 3-Methyl-2-oxobutanoic acid => L-Valine. L-Valine + H2O + NAD+ <=> 3-Methyl-2-oxobutanoic acid + Ammonia + NADH + H+ (R01434, EC 1.4.1.9). Catalysed by leucine dehydrogenase: CW740_05425.
- (S)-3-Methyl-2-oxopentanoic acid => L-Isoleucine. L-Isoleucine + NAD+ + H2O <=> (S)-3-Methyl-2-oxopentanoic acid + Ammonia + NADH + H+ (R02196, EC 1.4.1.9). Catalysed by leucine dehydrogenase: CW740_05425.
- L-Leucine <=> 4-Methyl-2-oxopentanoate. L-Leucine + H2O + NAD+ <=> 4-Methyl-2-oxopentanoate + Ammonia + NADH + H+ (R01088, EC 1.4.1.9). Catalysed by leucine dehydrogenase: CW740_05425.

This pathway is Valine, leucine and isoleucine biosynthesis - Kangiella profundi.
KEGG pathway kpd00290
Class: Metabolism > Amino acid metabolism

Modules complete in this genome
- Leucine biosynthesis, 2-oxoisovalerate => 2-oxoisocaproate (M00432)
